Novobiocin biosynthesis - Bremerella volcania
KEGG pathway bvo00401
Organism: Bremerella volcania (Prokaryotes > Bacteria > Planctomycetota > Bremerella)
Projected from a reference pathway through KEGG orthologs, so not all of it need apply to this organism.
Class: Metabolism > Biosynthesis of other secondary metabolites

[Reactions]
  L-Tyrosine <=> 3-(4-Hydroxyphenyl)pyruvate. L-Tyrosine + 2-Oxoglutarate <=> 3-(4-Hydroxyphenyl)pyruvate + L-Glutamate (R00734, EC 2.6.1.1, 2.6.1.9). Catalysed by aspartate aminotransferase: Pan97_18180; aspartate aminotransferase: aspC_1 (Pan97_01420); histidinol-phosphate aminotransferase: hisC (Pan97_13770).
